Iron-sulfur cluster biosynthesis in Pyricularia grisea

Class: Cofactor biosynthesis. Proteins placed by automatic annotation (unreviewed entries).

Other members. Genes: PgNI_04395 (A0A6P8BAW5)
